# Arginine and proline metabolism - Gemella haemolysans
KEGG pathway gha00330
Organism: Gemella haemolysans (Prokaryotes > Bacteria > Bacilli > Gemella)
The steps and any description are KEGG's general ones. This genome's genes are matched to them by orthology.
Only part of this genome's gene assignments is listed here.
Class: Metabolism > Amino acid metabolism

Reactions
- 4-Guanidinobutanamide => 4-Guanidinobutanoate. 4-Guanidinobutanamide + H2O <=> 4-Guanidinobutanoate + Ammonia (R03180, EC 3.5.1.4). Catalysed by amidase: gatA_2 (NCTC10459_00365).
- Putrescine => N-Acetylputrescine. Acetyl-CoA + Putrescine <=> CoA + N-Acetylputrescine (R01154, EC 2.3.1.57). Catalysed by diamine N-acetyltransferase: paiA (NCTC10459_01014).
- Peptide => L-Proline. Peptide + H2O <=> L-Proline + Peptide (R00135, EC 3.4.11.5). Catalysed by proline iminopeptidase: pip (NCTC10459_00157).
